One subsystem of 16bestgem Chordaria linearis, a genome-scale metabolic model of Chordaria linearis: 7 reactions and 24 genes.

reaction | equation | compartment | EC | gene rule | PMID
ATP:(R)-glycerate 3-phosphotransferase | D-glycerate + ATP => H+ + 3-phospho-D-glycerate + ADP | cytosol | - | C_linearis_contig57_12705_1 | -
glycerate dehydrogenase | NAD+ + D-glycerate <=> H+ + hydroxypyruvate + NADH | cytosol | - | C_linearis_contig54_12352_1 | -
5,10-Methylenetetrahydrofolate:glycine hydroxymethyltransferase | L-serine + a tetrahydrofolate <=> glycine + a 5,10-methylenetetrahydrofolate + H2O | cytosol | - | (C_linearis_contig1_303_1) or (C_linearis_contig53_12327_1) or (C_linearis_contig20_5085_1) | -
glycine synthase | glycine + a tetrahydrofolate + NAD+ <=> a 5,10-methylenetetrahydrofolate + ammonium + CO2 + NADH | cytosol | - | (C_linearis_contig7_14528_1) or (C_linearis_contig35_9002_1) or (C_linearis_contig7_14527_1) or (C_linearis_contig89_16410_1) | -
Glycine:2-oxoglutarate aminotransferase | glycine + 2-oxoglutarate <=> glyoxylate + L-glutamate | cytosol | - | (C_linearis_contig64_13714_1) or (C_linearis_contig13_2260_1) or (C_linearis_contig94_16954_1 and C_linearis_contig108_1067_1 and C_linearis_contig111_1488_1) | -
phosphoglycolate phosphatase | H2O + 2-phosphoglycolate => glycolate + phosphate | cytosol | - | (C_linearis_contig19_4549_1) or (C_linearis_contig44_10879_1) or (C_linearis_contig54_12443_1) or (C_linearis_contig19_4549_1 and C_linearis_contig44_10879_1) or (C_linearis_contig63_13601_1 and C_linearis_contig48_11331_1) or (C_linearis_contig31_8232_1) | -
(S)-2-Hydroxy-acid:oxygen 2-oxidoreductase | glycolate + dioxygen => glyoxylate + hydrogen peroxide | cytosol | - | (C_linearis_contig30_8113_1) or (C_linearis_contig32_8436_1 and C_linearis_contig3_7590_1) or (C_linearis_contig5_11510_1) or (C_linearis_contig3_7590_1) or (C_linearis_contig32_8436_1) | -

Subsystem: photorespiration